Organism: Fragaria vesca
Source: MapMan bin assignment (PLAZA 5.0)

D-galactokinase (1):
FvH4_4g20200

MapMan bin: Carbohydrate metabolism > galactose metabolism
Identifier: 3.7
Parent bin: Carbohydrate metabolism
Child terms with annotated genes: Carbohydrate metabolism > galactose metabolism > D-galactokinase (1)
